Organism: Ohtaekwangia koreensis. Proteins placed by automatic annotation (unreviewed entries).

Member: tRNA (guanine(46)-N(7))-methyltransferase (EC 2.1.1.33). Genes: trmB (SAMN05660236_4258, A0A1T5M3Z1)
  guanosine(46) in tRNA + S-adenosyl-L-methionine = N(7)-methylguanosine(46) in tRNA + S-adenosyl-L-homocysteine [RHEA:42708]

Pathway: N(7)-methylguanine-tRNA biosynthesis (trna modification) in Ohtaekwangia koreensis.
